Lipopolysaccharide biosynthesis in Saezia sanguinis
Subsystem of 1965230.3 (emmamglass/ProbioticsAndWomensHealth), a genome-scale metabolic model of Saezia sanguinis. It holds 19 reactions and 23 genes.
The model file names no subsystems; reactions are grouped by the subsystem or pathway that their identifiers have in BiGG, VMH, KEGG or MetaCyc, so a group may be only a fragment of its pathway.
Identifiers like rhy:RD110_12185 are KEGG genes, often of other species, which seem to stand in for this genome's matching genes.

1. Udp-2,3-Diacylglucosamine Pyrophosphatase (rxn20046_c), EC 3.6.1.54
   H2O + UDP-2,3-bis(3-hydroxytetradecanoyl)glucosamine -> 2 H+ + UMP + Lipid X  (cytosol)
   Genes: rhy:RD110_12185

2. Udp-2,3-Bis(3-Hydroxytetradecanoyl)Glucosamine:2,3-Bis-(3-Hydroxytetradecanoyl)-Alpha-D-Glucosaminyl-1-Phosphate 2,3-Bis(3-Hydroxytetradecanoyl)-Glucosaminyltransferase (rxn03159_c), EC 2.4.1.182
   UDP-2,3-bis(3-hydroxytetradecanoyl)glucosamine + Lipid X <-> Lipid A disaccharide + UDP  (cytosol)
   Genes: lch:Lcho_2837 or bacc:BRDCF_p905

3. Lipid-A 4'-Kinase (rxn27286_c), EC 2.7.1.130
   ATP + Lipid A disaccharide <-> ADP + H+ + Lipid IV(A)  (cytosol)
   Genes: paeu:BN889_03330 or vei:Veis_4893 or pbh:AAW51_1948

4. Cmp-3-Deoxy-D-Manno-Oct-2-Ulosonate:Lipid Iva 3-Deoxy-D-Manno-Oct-2-Ulosonate Transferase (rxn03182_c), EC 2.4.99.12
   Lipid IV(A) + CMP-KDO <-> KDO-lipid IV(A) + CMP + H+  (cytosol)
   Genes: pkt:AT984_06860 or hor:Hore_18890 or hhl:Halha_2401

5. Cmp-3-Deoxy-D-Manno-Oct-2-Ulosonate:(Kdo)-Lipid Iva 3-Deoxy-D-Manno-Oct-2-Ulosonate Transferase (rxn03439_c), EC 2.4.99.13
   CMP-KDO + KDO-lipid IV(A) <-> kdo2-lipid iva + CMP + H+  (cytosol)
   Genes: pkt:AT984_06860 or hor:Hore_18890 or hhl:Halha_2401

6. LAUROYLACYLTRAN-RXN (rxn20026_c), EC 2.3.1.-, 2.3.1.241
   Dodecanoyl-ACP + kdo2-lipid iva <-> Lauroyl-KDO2-lipid IV(A) + ACP  (cytosol)
   Genes: sok:D0B54_00515 or metp:C1M51_05875

7. (R)-3-Hydroxytetradecanoly-[Acyl-Carrier-Protein]:Udp-N-Acetyl-Glucosamine 3-O-(3-Hydroxytetradecanoyl)Transferase (rxn06729_c), EC 2.3.1.129
   HMA + UDP-N-acetylglucosamine + H+ <-> UDP-3-O-(beta-hydroxymyristoyl)-N-acetylglucosamine + ACP  (cytosol)
   Genes: rbn:RBXJA2T_18061

8. LpxC deacetylase (rxn31098_c), EC 3.5.1.108
   H2O + UDP-3-O-(beta-hydroxymyristoyl)-N-acetylglucosamine <-> UDP-3-O-(beta-hydroxymyristoyl)-D-glucosamine + Acetate  (cytosol)
   Genes: rsb:RS694_17170 or brm:Bmur_0931

9. (3R)-3-Hydroxymyristoyl-[Acyl-Carrier Protein]:Udp-3-O-[(3R)-3-Hydroxymyristoyl]-Alpha-D-Glucosamine N-Acetyltransferase (rxn06723_c), EC 2.3.1.191
   UDP-2,3-bis(3-hydroxytetradecanoyl)glucosamine + ACP <-> UDP-3-O-(beta-hydroxymyristoyl)-D-glucosamine + HMA  (cytosol)
   Genes: lim:L103DPR2_02048

10. 2-Dehydro-3-deoxy-D-octonate-8-phosphate (rxn32365_c), EC 2.5.1.55, 4.1.2.16
   D-Arabinose5-phosphate + H2O + Phosphoenolpyruvate -> 3-Deoxy-D-manno-octulosonate8-phosphate + Phosphate  (cytosol)
   Genes: bpy:Bphyt_6260

11. 3-Deoxy-Manno-Octulosonate-8-Phosphatase (rxn32076_c), EC 3.1.3.45
   H2O + 3-Deoxy-D-manno-octulosonate8-phosphate -> KDO + Phosphate  (cytosol)
   Genes: rsb:RS694_20145

12. CTP:3-deoxy-D-manno-octulosonate cytidylyltransferase (rxn02405_c), EC 2.7.7.38
   CTP + KDO -> CMP-KDO + PPi + H+  (cytosol)
   Genes: aon:DEH84_08900

13. sedoheptulose 7-phosphate isomerase (rxn13947_c), EC 5.3.1.28
   Sedoheptulose7-phosphate <-> D-Glycero-D-manno-heptose7-phosphate  (cytosol)
   Genes: pbh:AAW51_5401

14. D-glycero-D-manno-heptose 7-phosphate kinase (rxn13941_c), EC 2.7.1.167
   ATP + D-Glycero-D-manno-heptose7-phosphate <-> ADP + H+ + D-Glycero-D-manno-heptose1-7-bisphosphate  (cytosol)
   Genes: bid:Bind_1031

15. D-Glycero-Beta-D-Manno-Heptose 1,7-Bisphosphate 7-Phosphohydrolase (rxn03919_c), EC 3.1.3.82
   D-Glycero-D-manno-heptose1-7-bisphosphate + H2O <-> D-Glycero-D-manno-heptose1-phosphate + Phosphate  (cytosol)
   Genes: cjz:M635_02805 or pna:Pnap_0446

16. D-glycero-D-manno-hepose 1-phosphate adenyltransferase (rxn13940_c), EC 2.7.7.70
   ATP + D-Glycero-D-manno-heptose1-phosphate -> ADP-D-glycero-D-manno-heptose + PPi  (cytosol)
   Genes: bid:Bind_1031

17. ADP-D-glycero-D-manno-heptose 6-epimerase (rxn03511_c), EC 5.1.3.20
   ADP-D-glycero-D-manno-heptose <-> ADP-L-glycero-D-manno-heptose  (cytosol)
   Genes: rpus:CFBP5875_22085

18. D-glycero-alpha-D-manno-heptose 7-phosphate aldose-ketose-isomerase (rxn16611_c), EC 5.3.1.28
   Sedoheptulose7-phosphate <-> (5R)-5-[(1R)-1-hydroxy-2-(phosphonatooxy)ethyl]-alpha-D-lyxopyranose  (cytosol)
   Genes: pbh:AAW51_5401

19. D-Glycero-Alpha-D-Manno-Heptose 1,7-Bisphosphate 7-Phosphohydrolase (rxn16613_c), EC 3.1.3.83
   (5R)-5-[(1R)-1-hydroxy-2-(phosphonatooxy)ethyl]-1-O-phosphonato-alpha-D-lyxopyranose + H2O <-> 1-O-phosphonato-D-glycero-alpha-D-manno-heptopyranose + Phosphate  (cytosol)
   Genes: cjz:M635_02805 or pna:Pnap_0446